Ligand: COL5A2
Organism: Ovis aries

Receptors in cell-cell communication lists:
DDR1: listed by ConnectomeDB2025; inferred from the human pair; PMID 9659900
DDR2: listed by ConnectomeDB2025; inferred from the human pair; PMID 9659900